MapMan bin: Cell wall organisation > pectin > rhamnogalacturonan I > modification and degradation > rhamnogalacturonan-I O-acetyltransferase (TBL)
Species: Oryza sativa Kitaake
Database: MapMan bin assignment (PLAZA 5.0)
Identifier: 21.3.2.2.2
Parent bin: Cell wall organisation > pectin > rhamnogalacturonan I > modification and degradation

Genes assigned to this bin (2):
- OsKitaake11g031500
- OsKitaake12g035500
